A KEGG organism pathway
Organism: Carboxydothermus hydrogenoformans (Prokaryotes > Bacteria > Clostridia > Carboxydothermus)
Genes are placed on KEGG's reference pathway by orthology. The organism may not use every step.

## Reaction sequence 1
(1) Phosphoenolpyruvate + D-Erythrose 4-phosphate => 2-Dehydro-3-deoxy-D-arabino-heptonate 7-phosphate. Phosphoenolpyruvate + D-Erythrose 4-phosphate + H2O <=> 2-Dehydro-3-deoxy-D-arabino-heptonate 7-phosphate + Orthophosphate (R01826, EC 2.5.1.54). Catalysed by 3-deoxy-7-phosphoheptulonate synthase: aroF1 (CHY_0475), aroF2 (CHY_1037), aroF3 (CHY_1588), aroF4 (CHY_1930).
(2) 2-Dehydro-3-deoxy-D-arabino-heptonate 7-phosphate => 3-Dehydroquinate. 2-Dehydro-3-deoxy-D-arabino-heptonate 7-phosphate <=> 3-Dehydroquinate + Orthophosphate (R03083, EC 4.2.3.4). Catalysed by shikimate kinase / 3-dehydroquinate synthase: aroKB (CHY_0629).
(3) 3-Dehydroquinate <=> 3-Dehydroshikimate. 3-Dehydroquinate <=> 3-Dehydroshikimate + H2O (R03084, EC 4.2.1.10). Catalysed by 3-dehydroquinate dehydratase II: aroQ (CHY_1874).
(4) 3-Dehydroshikimate <=> Shikimate. Shikimate + NADP+ <=> 3-Dehydroshikimate + NADPH + H+ (R02413, EC 1.1.1.25). Catalysed by shikimate dehydrogenase: aroE (CHY_0623).
(5) Shikimate => Shikimate 3-phosphate. ATP + Shikimate <=> ADP + Shikimate 3-phosphate (R02412, EC 2.7.1.71). Catalysed by shikimate kinase / 3-dehydroquinate synthase: aroKB.
(6) Shikimate 3-phosphate <=> 5-O-(1-Carboxyvinyl)-3-phosphoshikimate. Phosphoenolpyruvate + Shikimate 3-phosphate <=> Orthophosphate + 5-O-(1-Carboxyvinyl)-3-phosphoshikimate (R03460, EC 2.5.1.19). Catalysed by 3-phosphoshikimate 1-carboxyvinyltransferase: aroA (CHY_1928).
(7) 5-O-(1-Carboxyvinyl)-3-phosphoshikimate => Chorismate. 5-O-(1-Carboxyvinyl)-3-phosphoshikimate <=> Chorismate + Orthophosphate (R01714, EC 4.2.3.5). Catalysed by chorismate synthase: aroC (CHY_0624).

## Reaction sequence 2
(1) Chorismate => Anthranilate. Chorismate + Ammonia <=> Anthranilate + Pyruvate + H2O (R00985, EC 4.1.3.27). Catalysed by anthranilate synthase component I: trpE (CHY_1587); anthranilate synthase component II: trpG (CHY_1586). Alternatively: Chorismate + L-Glutamine <=> Anthranilate + Pyruvate + L-Glutamate (R00986, EC 4.1.3.27). Catalysed by anthranilate synthase component I: trpE; anthranilate synthase component II: trpG.
(2) Anthranilate <=> N-(5-Phospho-D-ribosyl)anthranilate. N-(5-Phospho-D-ribosyl)anthranilate + Diphosphate <=> Anthranilate + 5-Phospho-alpha-D-ribose 1-diphosphate (R01073, EC 2.4.2.18). Catalysed by anthranilate phosphoribosyltransferase: trpD (CHY_1585).
(3) N-(5-Phospho-D-ribosyl)anthranilate <=> 1-(2-Carboxyphenylamino)-1-deoxy-D-ribulose 5-phosphate (R03509, EC 5.3.1.24). Catalysed by phosphoribosylanthranilate isomerase: trpF (CHY_1583).
(4) 1-(2-Carboxyphenylamino)-1-deoxy-D-ribulose 5-phosphate <=> Indoleglycerol phosphate. 1-(2-Carboxyphenylamino)-1-deoxy-D-ribulose 5-phosphate <=> Indoleglycerol phosphate + CO2 + H2O (R03508, EC 4.1.1.48). Catalysed by indole-3-glycerol phosphate synthase: trpC (CHY_1584).
(5) Indoleglycerol phosphate <=> L-Tryptophan. L-Serine + Indoleglycerol phosphate <=> L-Tryptophan + D-Glyceraldehyde 3-phosphate + H2O (R02722, EC 4.2.1.20). Catalysed by tryptophan synthase alpha chain: trpA (CHY_1581); tryptophan synthase beta chain: trpB (CHY_1582); tryptophan synthase beta chain: CHY_0751.

## Reaction sequence 3
(1) Chorismate <=> Prephenate (R01715, EC 5.4.99.5). Catalysed by chorismate mutase: aroH1 (CHY_0473), aroH2 (CHY_1932); chorismate mutase: pheB (CHY_1913).
(2) Prephenate => Phenylpyruvate. Prephenate <=> Phenylpyruvate + H2O + CO2 (R01373, EC 4.2.1.51). Catalysed by prephenate dehydratase: CHY_1038.
(3) Phenylpyruvate <=> L-Phenylalanine. L-Phenylalanine + 2-Oxoglutarate <=> Phenylpyruvate + L-Glutamate (R00694, EC 2.6.1.1, 2.6.1.9). Catalysed by aspartate aminotransferase: aspC (CHY_1491); histidinol-phosphate aminotransferase: hisC1 (CHY_1086), hisC2 (CHY_1929).

## Reaction sequence 4
(1) Chorismate <=> Prephenate. Reaction R01715 (aroH1, aroH2, pheB), as in step 1 of reaction sequence 3.
(2) Prephenate <=> 3-(4-Hydroxyphenyl)pyruvate. Prephenate + NAD+ <=> 3-(4-Hydroxyphenyl)pyruvate + CO2 + NADH + H+ (R01728, EC 1.3.1.12). Catalysed by prephenate dehydrogenase: tyrA (CHY_0474).
(3) 3-(4-Hydroxyphenyl)pyruvate <=> L-Tyrosine. L-Tyrosine + 2-Oxoglutarate <=> 3-(4-Hydroxyphenyl)pyruvate + L-Glutamate (R00734, EC 2.6.1.1, 2.6.1.9). Catalysed by aspartate aminotransferase: aspC; histidinol-phosphate aminotransferase: hisC1, hisC2.

## Further reactions
L-Arogenate => L-Phenylalanine. L-Arogenate <=> L-Phenylalanine + H2O + CO2 (R00691, EC 4.2.1.51). Catalysed by prephenate dehydratase: CHY_1038.
Indoleglycerol phosphate <=> Indole. Indoleglycerol phosphate <=> Indole + D-Glyceraldehyde 3-phosphate (R02340, EC 4.2.1.20). Catalysed by tryptophan synthase alpha chain: trpA; tryptophan synthase beta chain: trpB; tryptophan synthase beta chain: CHY_0751.
Indole => L-Tryptophan. L-Serine + Indole <=> L-Tryptophan + H2O (R00674, EC 4.2.1.20). Catalysed by tryptophan synthase alpha chain: trpA; tryptophan synthase beta chain: trpB; tryptophan synthase beta chain: CHY_0751.

## Compounds on the reference map, across all species
Phosphoenolpyruvate; L-Tryptophan; L-Phenylalanine; L-Tyrosine; Anthranilate; 5-Phospho-alpha-D-ribose 1-diphosphate; Phenylpyruvate; 3,4-Dihydroxybenzoate; Chorismate; Prephenate; D-Erythrose 4-phosphate; Quinate; D-Fructose 1,6-bisphosphate; L-Aspartate 4-semialdehyde; Indole; Shikimate; 3-Hydroxybenzoate; L-Arogenate; 3-Dehydroquinate; D-Fructose 1-phosphate; 3-(4-Hydroxyphenyl)pyruvate; 5-O-(1-Carboxyvinyl)-3-phosphoshikimate; 1-(2-Carboxyphenylamino)-1-deoxy-D-ribulose 5-phosphate; 3-Dehydroshikimate; Shikimate 3-phosphate; Indoleglycerol phosphate; N-(5-Phospho-D-ribosyl)anthranilate; 2-Dehydro-3-deoxy-D-arabino-heptonate 7-phosphate; 6-Deoxy-5-ketofructose 1-phosphate; 2-Amino-3,7-dideoxy-D-threo-hept-6-ulosonic acid; L-Homophenylalanine; 2-Oxo-4-phenylbutyric acid; 2-Benzylmalic acid; 3-Benzylmalic acid; (4R,5R)-4,5-Dihydroxycyclohexa-1(6),2-diene-1-carboxylate

Name of this pathway: Phenylalanine, tyrosine and tryptophan biosynthesis - Carboxydothermus hydrogenoformans
KEGG pathway chy00400
Class: Metabolism > Amino acid metabolism

## Modules complete in this genome
Shikimate pathway, phosphoenolpyruvate + erythrose-4P => chorismate (M00022)
Tryptophan biosynthesis, chorismate => tryptophan (M00023)

## Related pathways
Glycolysis / Gluconeogenesis; Pentose phosphate pathway; Ubiquinone and other terpenoid-quinone biosynthesis; Tyrosine metabolism; Phenylalanine metabolism; Benzoate degradation; Tryptophan metabolism; Carbon fixation by Calvin cycle; Folate biosynthesis
